Alpha-ribazole biosynthesis in Verrucosispora sioxanthis

Class: Nucleoside biosynthesis. Proteins placed by automatic annotation (unreviewed entries).

Sub-pathway: alpha-ribazole from 5,6-dimethylbenzimidazole
Step 1 of 2: nicotinate-nucleotide--dimethylbenzimidazole phosphoribosyltransferase (EC 2.4.2.21). Genes: ENC19_29185 (A0A6M1LEF0)
  5,6-dimethylbenzimidazole + nicotinate beta-D-ribonucleotide = alpha-ribazole 5'-phosphate + nicotinate + H(+) [RHEA:11196]
